CDP-diacylglycerol biosynthesis in Spirosoma taeanense

Class: Phospholipid metabolism. Proteins placed by automatic annotation (unreviewed entries).

Sub-pathway: CDP-diacylglycerol from sn-glycerol 3-phosphate
Step 3 of 3: phosphatidate cytidylyltransferase (EC 2.7.7.41). Genes: HNV11_07925 (A0A6M5Y443)
  a 1,2-diacyl-sn-glycero-3-phosphate + CTP + H(+) = a CDP-1,2-diacyl-sn-glycerol + diphosphate [RHEA:16229]
